Lysine degradation in unclassified Lachnospiraceae (metagenomic species pangenome msp_0561)
Subsystem of Gut microbiome atlas model msp_0561, a genome-scale metabolic model of unclassified Lachnospiraceae (metagenomic species pangenome msp_0561). It holds 3 reactions.
The model file names no subsystems; reactions are grouped by the subsystem or pathway that their identifiers have in BiGG, VMH, KEGG or MetaCyc, so a group may be only a fragment of its pathway.

reaction | equation | compartment | EC | gene rule | PMID
rxn00322: L-Lysine carboxy-lyase | L-Lysine + H+ -> CO2 + Cadaverine | cytosol | 4.1.1.18 | - | -
rxn02350: 4-Trimethylammoniobutanal:NAD+ 1-oxidoreductase | H2O + NAD + 4-Trimethylammoniobutanal -> NADH + 2 H+ + gamma-butyrobetaine | cytosol | 1.2.1.3, 1.2.1.47 | - | -
rxn02351: 5,10-Methylenetetrahydrofolate:glycine hydroxymethyltransferase | Glycine + 4-Trimethylammoniobutanal <-> 3-Hydroxy-N6,N6,N6-trimethyl-L-lysine | cytosol | 2.1.2.1, 4.1.2.- | - | -